# RNA polymerase - Methylocapsa sp. D3K7
KEGG pathway medk03020
Organism: Methylocapsa sp. D3K7 (Prokaryotes > Bacteria > Alphaproteobacteria > Methylocapsa)
Genes are placed on KEGG's reference pathway by orthology. The organism may not use every step.
Class: Genetic Information Processing > Transcription

## Genes
* rpoB (QEV83_02105): DNA-directed RNA polymerase subunit beta [K03043; EC 2.7.7.6]
* rpoC (QEV83_02100): DNA-directed RNA polymerase subunit beta' [K03046; EC 2.7.7.6]
* QEV83_01800: DNA-directed RNA polymerase subunit alpha [K03040; EC 2.7.7.6]
* rpoZ (QEV83_11530): DNA-directed RNA polymerase subunit omega [K03060; EC 2.7.7.6]
